L-arabinan degradation in Novosphingobium guangzhouense

Class: Glycan metabolism. Proteins placed by automatic annotation (unreviewed entries).

Other members. Genes: A8V01_20230 (A0A2K2G093)
